Protein glycosylation in Apium graveolens

Class: Protein modification. Proteins placed by automatic annotation (unreviewed entries).

Member: ditrans,polycis-polyprenyl diphosphate synthase [(2E,6E)-farnesyl diphosphate specific] (EC 2.5.1.87). Genes: AG4045_001388 (A0A6L5B7L1)
  n isopentenyl diphosphate + (2E,6E)-farnesyl diphosphate = a di-trans,poly-cis-polyprenyl diphosphate + n diphosphate [RHEA:53008]
Other members. Genes: AG4045_021720 (A0A6L5B7Q8), AG4045_004967 (A0A6L5B9Y3), AG4045_013395 (A0A6L5BCU4)
